glycine cleavage

Organism: Chromochloris zofingiensis
Source: CzofingiensisCyc enzyme list, placed on PMN pathways by enzyme name (computationally predicted pathway/genome database)

Identifier: GLYCLEAV-PWY
Synonyms: glycine cleavage system; glycine decarboxylase complex; gcv system; glycine cleavage complex
Pathway class: Glycine Degradation
Evidence in the reference record: experimental

Summary (from the reference record of this pathway):
General Background 2-oxo acid dehydrogenase complexes convert 2-oxo acids to the corresponding acyl-CoA derivatives and produce NADH and CO2 in an irreversible reaction. Five members of this family are known at present, including the pyruvate dehydrogenase complex (PDHC), the 2-oxoglutarate dehydrogenase complex (OGDHC), the branched-chain α-keto acid dehydrogenase complex (BCDHC), the glycine cleavage complex (GDHC - this pathway), and the acetoin dehydrogenase complex (ADHC). They all function at strategic points in (usually aerobic) catabolic pathways and are subject to stringent control [PMID 9655933]. With the exception of GDHC, the 2-oxo acid dehydrogenase complexes share a common structure. They consist of three main components, namely a 2-oxo acid dehydrogenase (E1), a dihydrolipoamide acyltransferase (E2), and dihydrolipoamide dehydrogenase (E3). In Gram-positive bacteria and mitochondria, the E1 component is a heterodimer composed of two subunits, while in Gram-negative bacteria it is made of a single type of subunit. In all cases described so far, many copies of each subunit assemble to form the full complex. For example, the Escherichia coli K-12 pyruvate dehydrogenase comprises 24, 24, and 12 units of the E1, E2, and E3 components, respectively. The core of the complex is made of either 24 (Gram-negative bacteria) or 60 (mitochondria) E2 units, which contain the lipoyl active site in the form of lipoyllysine, as well as binding sites for the other two subunits. E1, which contains a thiamine diphosphate cofactor, catalyzes the binding of the 2-oxo acid to the lipoyl group of E2, which then transfers an acyl group (the nature of the acyl group depends on the particular enzyme) to coenzyme A, forming an acyl-CoA. During this transfer, the lipoyl group is reduced to dihydrolipoyl. E3 then transfers the protons to NAD, forming NADH and restoring the dihydrolipoyllysine group back to lipoyllysine. Cryoelectron microscopy of PDHC from Geobacillus stearothermophilus [PMID 12411477] and ox kidney [PMID 11752427] has revealed that the E2 inner core is surrounded by an outer shell of E1 and E3 components, with the lipoyl domains confined to the annular space between them where they must make successive journeys between the three types of active sites (E1-E3), which are physically far apart [PMID 12795594]. About This Pathway In eukaryotes the mitochondrial glycine cleavage complex (glycine decarboxylase complex) is a loosely-associated multienzyme complex that catalyzes the oxidative cleavage of glycine to carbon dioxide, ammonia, and a methylene group, in a multistep reaction (in [PMID 15791207]). The methylene group, carried by 5,10-methylenetetrahydropteroyl mono-L-glutamate, enters cellular one-carbon metabolism. In mammals, it is the primary pathway for glycine catabolism [PMID 6402507]. The glycine cleavage complex is composed of four different proteins: the P-protein (EC 1.4.4.2, glycine dehydrogenase (aminomethyl-transferring)); the T-protein (EC 2.1.2.10, aminomethyltransferase); the L-protein (EC 1.8.1.4, dihydrolipoyl dehydrogenase); and the H-protein (lipoyl-carrier protein, a non-enzyme that contains a lipoyl group that interacts successively with the three other components of the complex during the enzymatic reactions. The L-protein (also known as the E3 component) also participates in the pyruvate decarboxylation to acetyl CoA, the 2-oxoglutarate decarboxylation to succinyl-CoA, and the 2-oxoisovalerate decarboxylation to isobutanoyl-CoA multienzyme systems. In plants, this complex is known as the glycine decarboxylase complex and functions in photorespiration. Its components from the mitochondria of Pisum sativum (pea) leaf have been extensively studied [PMID 3080433] and reviewed in [PMID 11286922]. In vertebrates, the components of the glycine cleavage complex from Gallus gallus (chicken) have been well studied [PMID 1993704, 1526969, 1993703]. The glycine cleavage complex is also present in bacteria as shown here for the Escherichia coli glycine cleavage system [PMID 11495998]. In addition, components of the glycine cleavage complex have been characterized in archaea including the T-protein from Pyrococcus horikoshii [PMID 15272174] and the L-protein from halophilic archaebacteria [PMID 6426463, 8655478] (although the role of the L-protein in glycine metabolism in halophiles is unclear [PMID 8655478]). In yeast, studies have been done on the regulation of genes encoding components of the glycine cleavage complex [PMID 12702322]. In humans, non-ketotic hyperglycinemia results from deficiency-causing mutations in the genes encoding P-protein, or T-protein. This autosomal recessively inherited disorder results in accumulation of large amounts of glycine in body fluids such as plasma and cerebrospinal fluid, causing severe neurological symptoms [PMID 16450403] and in [PMID 16051266]. Mutations in gene DLD that encodes L-protein can result in lipoamide dehydrogenase deficiency, a disease with multiple physiological symptoms and significant morbidity [PMID 9934985]. Crystal structures of the components of the glycine cleavage complex have been determined from plant, animal, and bacterial sources. References include: P-protein [PMID 15791207], T-protein [PMID 15272174, 16051266], L-protein [PMID 10806386], and H-protein [PMID 10806386]. The reactions of the glycine cleavage complex are reversible, and also provide a route for glycine biosynthesis (see MetaCyc pathway glycine biosynthesis II).

Steps:
1. glycine + a [glycine-cleavage complex H protein] N6-[(R)-lipoyl]-L-lysine + H+ <=> a [glycine-cleavage complex H protein] N6-aminomethyldihydrolipoyl-L-lysine + CO2 (EC 1.4.4.2; GCVP-RXN)
   enzyme: glycine decarboxylase, encoded by Cz05g11130
   follows step 3
2. a [glycine-cleavage complex H protein] N6-aminomethyldihydrolipoyl-L-lysine + a tetrahydrofolate <=> a [glycine-cleavage complex H protein] N6-dihydrolipoyl-L-lysine + a 5,10-methylenetetrahydrofolate + ammonium (EC 2.1.2.10; GCVT-RXN)
   enzyme: aminomethyltransferase, encoded by Cz08g31030, Cz01g03240, Cz07g11060
3. a [glycine-cleavage complex H protein] N6-dihydrolipoyl-L-lysine + NAD+ <=> a [glycine-cleavage complex H protein] N6-[(R)-lipoyl]-L-lysine + NADH + H+ (EC 1.8.1.4; RXN-8629)
   no enzyme is linked to this step in the database

Genes (4): Cz05g11130, Cz08g31030, Cz01g03240, Cz07g11060
